Activation of pre-replication complex

Organism: Ficus carica
Source: Plant Reactome R-FCR-9645850

Inferred computationally, by protein orthology, from the curated rice pathway; names of forms and residue numbers follow that pathway's proteins.

Parent pathway: G1/S transition

Steps in order:

(1) Association of TOPBP1 with CDC45
FCD_00000267 + TOPBP1 -> TOPBP1:CDC45
Takes place in: nucleoplasm
Where:
  TOPBP1 = any of FCD_00013743, FCD_00010272
  TOPBP1:CDC45 = complex of FCD_00000267, TOPBP1
Leads to: step 2

(2) Recruitment of CDC45
MCM10:active pre-RC + TOPBP1:CDC45 [nucleoplasm] -> MCM10:active pre-RC:CDC45:TOPBP1 [nucleoplasm]
Where:
  MCM10:active pre-RC = complex of MCM2-7, origin of replication, FCD_00000783, ORC1-6
  MCM2-7 = complex of FCD_00001536, FCD_00032805, Homologues of MCM4, FCD_00023499, FCD_00027462, FCD_00013725
  Homologues of MCM4 = any of FCD_00019025, FCD_00033287
  ORC1-6 = complex of FCD_00025396, FCD_00016298, FCD_00022544, Ghost homologue of ORC4, FCD_00022891, Ghost homologue of ORC6
  MCM10:active pre-RC:CDC45:TOPBP1 = complex of TOPBP1:CDC45, MCM10:active pre-RC

(3) Binding of DNA polymerase epsilon at origin
origin of replication + POLE -> POLE:origin complex
Takes place in: nucleoplasm
Positive regulators: MCM10:active pre-RC:CDC45:TOPBP1:RPA-BC
Where:
  POLE = complex of Ghost homologue of POLE1, FCD_00031428
  POLE:origin complex = complex of POLE, origin of replication
  MCM10:active pre-RC:CDC45:TOPBP1:RPA-BC = complex of MCM10:active pre-RC:CDC45:TOPBP1, RPA-B, RPA-C
  RPA-B = complex of FCD_00014786, Homologues of RPA2A, Ghost homologue of RPA3
  Homologues of RPA2A = any of FCD_00021296, FCD_00024968
  RPA-C = complex of Ghost homologue of RPA3, Ghost homologue of RPA1C, Ghost homologue of RPA2C
Leads to: step 4

(4) Binding of DNA polymerase alpha:primase at origin
DNA polymerase alpha:primase + POLE:origin complex -> DNA polymerase alpha:primase:POLE:origin complex
Takes place in: nucleoplasm
Where:
  DNA polymerase alpha:primase = complex of FCD_00006324, FCD_00002623, FCD_00013851, Ghost homologue of POLA4
  DNA polymerase alpha:primase:POLE:origin complex = complex of FCD_00006324, FCD_00002623, FCD_00013851, Ghost homologue of POLA4, 2 Ghost homologue of POLE1, Ghost homologue of POLE2, FCD_00031428, origin of replication
Leads on, in another pathway, to: Synthesis of 6-10 nucelotide RNA primer at origin (in DNA replication Initiation)

(5) Displacement of CDC6 from pre-replication complex
Pre-RC -> Origin:ORC:MCM2-7 + FCD_00002077
Takes place in: nucleoplasm
Where:
  Pre-RC = complex of 2 MCM2-7, ORC1-6, FCD_00002077
  Origin:ORC:MCM2-7 = complex of 2 MCM2-7, Origin of replication:ORC1-6
  Origin of replication:ORC1-6 = complex of ORC1-6, origin of replication
Leads to: step 6

(6) Association of MCM10 with pre-replication complex
Origin:ORC:MCM2-7 [nucleoplasm] + FCD_00000783 [nucleoplasm] -> MCM10:active pre-RC

Genes (23): FCD_00000267, FCD_00000783, FCD_00001536, FCD_00002077, FCD_00002623, FCD_00006324, FCD_00010272, FCD_00013725, FCD_00013743, FCD_00013851, FCD_00014786, FCD_00016298, FCD_00019025, FCD_00021296, FCD_00022544, FCD_00022891, FCD_00023499, FCD_00024968, FCD_00025396, FCD_00027462, FCD_00031428, FCD_00032805, FCD_00033287